A KEGG organism pathway
Organism: Geomonas subterranea (Prokaryotes > Bacteria > Thermodesulfobacteriota > Geomonas)
The steps and any description are KEGG's general ones. This genome's genes are matched to them by orthology.

[Genes]
* KP001_13800: D-alanine--D-alanine ligase [K01921; EC 6.3.2.4]
* alr (KP001_19580): alanine racemase [K01775; EC 5.1.1.1]
* KP001_13835: UDP-N-acetylmuramoyl-tripeptide--D-alanyl-D-alanine ligase [K01929; EC 6.3.2.10]
* mraY (KP001_13830): phospho-N-acetylmuramoyl-pentapeptide-transferase [K01000; EC 2.7.8.13]
* murG (KP001_13815): undecaprenyldiphospho-muramoylpentapeptide beta-N-acetylglucosaminyltransferase [K02563; EC 2.4.1.227]

Name of this pathway: Vancomycin resistance - Geomonas subterranea
KEGG pathway gsub01502
Class: Human Diseases > Drug resistance: antimicrobial
